Clusters of the STRING functional association network
Organism: Nocardia seriolae
Each line gives the genes, then the name.

APA95033.1, APA95268.1, APA95509.1, APA96293.1, APA96294.1, APA96430.1, APA96755.1, APA97246.1, APA97257.1, APA97258.1, APA97259.1, APA97260.1, APA97261.1, APA97262.1, APA97263.1, APA97266.1, APA97268.1, hepA, APA97442.1, APA98137.1, APA98139.1, APA98140.1, APA98141.1, APA98142.1, APA98370.1, APA98665.1, APA98759.1, APA98760.1, APA98922.1, APA99261.1, APA99448.1, APB00119.1, APB00370.1, APB00375.1, APB00803.1, APB00804.1, APB00805.1, APB00806.1, APB00807.1, APB01410.1, APB01411.1, APB01412.1, APB01716.1 -> Mixed, incl. Transposition, DNA-mediated, and Helicase activity
APA95033.1, APA95268.1, APA95509.1, APA96430.1, APA96755.1, APA97246.1, APA97257.1, APA97258.1, APA97259.1, APA97260.1, APA97261.1, APA97262.1, APA97263.1, APA97266.1, APA97268.1, hepA, APA97442.1, APA98137.1, APA98139.1, APA98140.1, APA98141.1, APA98142.1, APA98370.1, APA98665.1, APA98759.1, APA98760.1, APA98922.1, APA99261.1, APA99448.1, APB00119.1, APB00370.1, APB00375.1, APB01410.1, APB01411.1, APB01412.1, APB01716.1 -> Mixed, incl. Transposition, DNA-mediated, and Nucleotide-excision repair
APA95509.1, APA96430.1, APA97246.1, APA97257.1, APA97258.1, APA97259.1, APA97260.1, APA97261.1, APA97262.1, APA97263.1, APA97266.1, APA97268.1, hepA, APA98370.1, APA98665.1, APA98922.1, APA99261.1, APB01410.1, APB01411.1, APB01412.1 -> Mixed, incl. Transposase, IS4-like, and Nucleotide-excision repair
APA95509.1, APA97257.1, APA97258.1, APA97259.1, APA97260.1, APA97261.1, APA97262.1, APA97263.1, APA97266.1, APA97268.1, hepA, APA98370.1, APA98665.1, APA98922.1, APA99261.1 -> Mixed, incl. Transposase, IS4-like, and Nucleotide-excision repair
APA97257.1, APA97258.1, APA97259.1, APA97260.1, APA97261.1, APA97262.1, APA97263.1, APA97266.1, APA97268.1, hepA -> Mixed, incl. Nucleotide-excision repair, and N-6 DNA Methylase
APA97257.1, APA97258.1, APA97259.1, APA97263.1, APA97266.1 -> Mixed, incl. N-6 DNA Methylase, and MrfA-like Zn-binding domain
APA96430.1, APA97246.1, APB01410.1, APB01411.1, APB01412.1 -> Mixed, incl. Transposition, DNA-mediated
APA95033.1, APA95268.1, APA96755.1, APA97442.1, APA98137.1, APA98139.1, APA98140.1, APA98141.1, APA98142.1, APA99448.1, APB00119.1, APB00370.1, APB00375.1, APB01716.1 -> Mixed, incl. Insertion element 4 transposase N-terminal, and Lipid A metabolic process
APA98137.1, APA98139.1, APA98140.1, APA98141.1, APA98142.1 -> Mixed, incl. DnaJ molecular chaperone homology domain, and FAD binding domain
APA95033.1, APA95268.1, APA97442.1, APB00370.1, APB01716.1 -> Insertion element 4 transposase N-terminal, and Domain of unknown function (DUF4440)
APB00803.1, APB00804.1, APB00805.1, APB00806.1, APB00807.1 -> Mixed, incl. Methyltransferase Ppm1/Ppm2/Tcmp, and AAA ATPase domain
APA94720.1, APA94721.1, APA94722.1, APA99476.1, APA99477.1, APA99478.1, APA99479.1 -> Mixed, incl. Peptidase C70, AvrRpt2, and Other glycan degradation
APA99091.1, APA99092.1, APA99093.1, APA99094.1, APA99095.1, APA99096.1 -> Mixed, incl. Protein serine/threonine kinase activity, and Transposition, DNA-mediated
APA96315.1, APA96316.1, APA96317.1, APA96318.1, APA96319.1 -> Mixed, incl. SOS response
APA94259.1, APA94260.1, APA94261.1, APA94512.1, APA94515.1, APA94778.1, APA95065.1, APA95066.1, APA95067.1, APA95068.1, APA95069.1, APA95264.1, APA95266.1, APA95383.1, APA95384.1, APA95385.1, APA95386.1, APA95549.1, APA95550.1, APA95551.1, APA95552.1, APA95553.1, pnbA, APA96479.1, yedY, kshB, APA97213.1, APA97445.1, ctpE, rarD, APA97524.1, nhoA, APA97945.1, APA97946.1, APA98386.1, APA98405.1, APA98406.1, APA98407.1, APA98695.1, APA98696.1, APA98697.1, APA98698.1, APA98699.1, comT, APA98881.1, APA99277.1, APA99278.1, loxA, APB00403.1, APB00404.1, APB00405.1, APB00412.1, APB00413.1, tcmN, jadS, APB01101.1, APB01190.1, APB01257.1 -> Mostly uncharacterized, incl. O-methyltransferase activity, and Metal ion transmembrane transporter activity
APA94259.1, APA94260.1, APA94261.1, APA94512.1, APA94515.1, APA94778.1, APA95065.1, APA95066.1, APA95067.1, APA95068.1, APA95069.1, APA95264.1, APA95266.1, APA95383.1, APA95384.1, APA95385.1, APA95386.1, APA95549.1, APA95550.1, APA95551.1, APA95552.1, APA95553.1, pnbA, APA96479.1, yedY, kshB, APA97213.1, APA97445.1, ctpE, rarD, APA97524.1, nhoA, APA97945.1, APA97946.1, APA98386.1, APA98405.1, APA98406.1, APA98407.1, APA98695.1, APA98696.1, APA98697.1, APA98698.1, APA98699.1, comT, APA98881.1, APA99277.1, APA99278.1, loxA, tcmN, jadS, APB01101.1, APB01190.1, APB01257.1 -> Mostly uncharacterized, incl. O-methyltransferase activity, and Calcium ion transport
APA94259.1, APA94260.1, APA94261.1, APA94515.1, APA95264.1, APA95266.1, APA95383.1, APA95384.1, APA95385.1, APA95386.1, APA95549.1, APA95550.1, APA95551.1, APA95552.1, APA95553.1, pnbA, APA96479.1, yedY, kshB, APA97213.1, APA97524.1, nhoA, APA97945.1, APA97946.1, APA98386.1, APA98405.1, comT, APA98881.1, APA99277.1, APA99278.1, loxA, tcmN, jadS, APB01101.1, APB01257.1 -> Mixed, incl. O-methyltransferase activity, and Arachidonic acid metabolism
APA94259.1, APA94260.1, APA94261.1, APA94515.1, APA95264.1, APA95266.1, APA95383.1, APA95384.1, APA95385.1, APA95386.1, APA96479.1, APA97524.1, nhoA, APA98386.1, APA98405.1, comT, APA98881.1, APA99277.1, APA99278.1, loxA, tcmN, jadS, APB01101.1, APB01257.1 -> Mixed, incl. O-methyltransferase activity, and Arachidonic acid metabolism
APA94259.1, APA94260.1, APA94261.1, APA94515.1, APA96479.1, APA97524.1, nhoA, APA98386.1, APA98405.1, comT, APA98881.1, APA99277.1, APA99278.1, loxA, tcmN, APB01257.1 -> Mixed, incl. O-methyltransferase activity, and Arachidonic acid metabolism
APA94515.1, APA96479.1, APA97524.1, nhoA, APA98386.1, APA98405.1, comT, APA98881.1, loxA, tcmN, APB01257.1 -> Mixed, incl. O-methyltransferase activity, and Arachidonic acid metabolism
APA96479.1, APA98405.1, comT, APA98881.1, tcmN -> Methyltransferase domain, and Flavin amine oxidase
APA95264.1, APA95266.1, APA95383.1, APA95384.1, APA95385.1, APA95386.1, jadS, APB01101.1 -> Mixed, incl. UDP-glucuronosyl/UDP-glucosyltransferase, and MDMPI C-terminal domain
APA95549.1, APA95550.1, APA95551.1, APA95552.1, APA95553.1, pnbA, yedY, kshB, APA97213.1, APA97945.1, APA97946.1 -> Mostly uncharacterized, incl. Bacterial signalling protein N terminal repeat, and NarG-like superfamily
APA95549.1, APA95550.1, APA95551.1, APA95552.1, APA95553.1 -> Mixed, incl. NarG-like superfamily, and Pyridoxamine 5-phosphate oxidase-related
yedY, kshB, APA97213.1, APA97945.1, APA97946.1 -> Mixed, incl. Bacterial signalling protein N terminal repeat, and Oxidoreductase molybdopterin binding domain
APA94512.1, APA94778.1, APA95065.1, APA95066.1, APA95067.1, APA95068.1, APA95069.1, APA97445.1, ctpE, rarD, APA98406.1, APA98407.1, APA98695.1, APA98696.1, APA98697.1, APA98698.1, APA98699.1, APB01190.1 -> Mixed, incl. Calcium ion transport, and DoxX family
APA94512.1, APA94778.1, APA95065.1, APA95066.1, APA95067.1, APA95068.1, APA95069.1, APA97445.1, ctpE, rarD, APA98406.1, APA98407.1, APB01190.1 -> Mixed, incl. Calcium ion transport, and DoxX
APA95065.1, APA95066.1, APA95067.1, APA95068.1, APA95069.1 -> Mixed, incl. Sodium/solute symporter superfamily, and UDP-N-acetylglucosamine metabolic process
APA98695.1, APA98696.1, APA98697.1, APA98698.1, APA98699.1 -> Mixed, incl. DoxX-like family, and Cytochrome P450, E-class, group I
APB00403.1, APB00404.1, APB00405.1, APB00412.1, APB00413.1 -> Mixed, incl. Nitrobindin family, and Protein of unknown function DUF4254
APA94680.1, APA94681.1, APA94682.1, APA94683.1, APA94684.1, APA94685.1, APA94955.1, APA95124.1, APA95127.1, APA95128.1, APA95210.1, APA95962.1, APA95963.1, APA95964.1, APA95966.1, dapC-2, APA97112.1, APA97113.1, APA97114.1, APA97115.1, APA97185.1, APA97186.1, APA98502.1, APA98503.1, APA98559.1, APA98560.1, APA98561.1, APA98630.1, APA98631.1, APA98632.1, tpmT, APA98683.1, APA98684.1, APA98685.1, APA99048.1, APA99103.1, APA99134.1, APA99927.1, APA99928.1, APA99929.1, APA99930.1, APB00054.1, APB00055.1, APB00276.1, APB00277.1, APB00280.1, APB00285.1, APB00286.1, APB00287.1, fldH, APB00450.1, APB00451.1, APB00845.1, APB01547.1, APB01548.1 -> Mostly uncharacterized, incl. Domain of unknown function DUF418, and Domain of unknown function DUF4185
APA94680.1, APA94681.1, APA94682.1, APA94683.1, APA94684.1, APA94685.1, APA94955.1, APA95124.1, APA95127.1, APA95128.1, APA95210.1, APA97185.1, APA97186.1, APA98502.1, APA98503.1, APA98630.1, APA98631.1, APA98632.1, tpmT, APA98683.1, APA98684.1, APA98685.1, APA99048.1, APA99103.1, APB00054.1, APB00055.1, APB00276.1, APB00277.1, APB00280.1, fldH, APB00450.1, APB00451.1, APB00845.1, APB01547.1, APB01548.1 -> Mostly uncharacterized, incl. Domain of unknown function DUF4185, and Polyketide cyclase SnoaL-like
APA94680.1, APA94681.1, APA94682.1, APA94683.1, APA94684.1, APA94685.1, APA94955.1, APA95124.1, APA95127.1, APA95128.1, APA95210.1, APA98502.1, APA98503.1, APA98630.1, APA98631.1, APA98632.1, APA99103.1, APB00054.1, APB00055.1, APB00845.1, APB01547.1, APB01548.1 -> Mixed, incl. Domain of unknown function DUF4185, and NUDIX domain
APA94680.1, APA94681.1, APA94682.1, APA94683.1, APA94684.1, APA94685.1, APA94955.1, APA98502.1, APA98503.1, APA99103.1, APB00054.1, APB00055.1 -> Mixed, incl. Domain of unknown function DUF4185, and Pirin
APA94680.1, APA94681.1, APA94682.1, APA94683.1, APA94684.1, APA94685.1 -> Mixed, incl. Domain of unknown function DUF4185, and Pirin
APA94955.1, APA98502.1, APA98503.1, APA99103.1, APB00054.1, APB00055.1 -> Mixed, incl. Pentapeptide repeat, and Patatin-like phospholipase domain
APA95124.1, APA95127.1, APA95128.1, APA95210.1, APB00845.1 -> Mixed, incl. Domain of unknown function DUF4185, and Site of DNA damage
APA97185.1, APA97186.1, tpmT, APA98683.1, APA98684.1, APA98685.1, APA99048.1, APB00280.1, fldH, APB00450.1, APB00451.1 -> Mixed, incl. Polyketide cyclase SnoaL-like, and Thiopurine S-methyltransferase (TPMT)
APA97185.1, APA97186.1, tpmT, APA99048.1, APB00280.1 -> Polyketide cyclase SnoaL-like, and Methyltransferase domain
APA95962.1, APA95963.1, APA95964.1, APA95966.1, dapC-2, APA97112.1, APA97113.1, APA97114.1, APA97115.1, APA98559.1, APA98560.1, APA98561.1, APA99134.1, APA99927.1, APA99928.1, APA99929.1, APA99930.1, APB00285.1, APB00286.1, APB00287.1 -> Mixed, incl. Bacterial PH domain, and Domain of unknown function DUF418
